M569_15420 targets
Genlisea aurea, PlantRegMap

Method: promoter scan with the factor's binding motif, no further support

Genes with the motif in their promoter (83):
M569_00026 M569_00422 M569_00464 M569_00798 M569_01024 M569_01067 M569_01183 M569_01321 M569_01399 M569_01672 M569_02302 M569_02493 M569_02627 M569_02695 M569_02947 M569_02950 M569_03052 M569_03351 M569_03534 M569_03570 M569_03767 M569_03775 M569_03801 M569_03814 M569_04019
M569_04726 M569_05347 M569_05381 M569_05556 M569_05796 M569_05994 M569_06163 M569_06258 M569_06629 M569_06892 M569_07017 M569_07303 M569_07327 M569_07915 M569_07931 M569_07947 M569_08239 M569_08376 M569_08700 M569_08777 M569_08873 M569_08922 M569_08991 M569_09143 M569_09154
M569_09669 M569_09916 M569_09920 M569_10088 M569_10730 M569_10881 M569_11806 M569_12058 M569_12144 M569_12304 M569_13033 M569_13041 M569_13083 M569_13092 M569_13416 M569_13449 M569_13759 M569_13999 M569_14332 M569_14435 M569_14587 M569_14588 M569_14913 M569_15281 M569_15512
M569_15816 M569_15880 M569_16207 M569_16294 M569_16715 M569_17361 M569_17392 M569_17456
